AGORA2 Barnesiella intestinihominis ERR2221140: Fructose and mannose metabolism
Organism: Barnesiella intestinihominis ERR2221140
12 reactions and 16 genes.

1. D-Fructose 1-Phosphate D-Glyceraldehyde-3-Phosphate-Lyase (FBA2), EC 4.1.2.13
   D-Fructose 1-phosphate ⇌ Dihydroxyacetone phosphate + D-Glyceraldehyde  (cytosol)
   Genes: ERR2221140.contigs.RAST.CDS.2530 or ERR2221140.contigs.RAST.CDS.1888

2. Rhamnulose-1-phosphate aldolase (RMPA), EC 4.1.2.19
   L-Rhamnulose 1-phosphate ⇌ Dihydroxyacetone phosphate + (S)-lactaldehyde  (cytosol)
   Genes: ERR2221140.contigs.RAST.CDS.1836

3. Hexokinase (D-Mannose:ATP) (HEX4), EC 2.7.1.1, 2.7.1.7
   ATP + D-Mannose → ADP + proton + D-Mannose 6-phosphate  (cytosol)

4. Mannose-6-Phosphate Isomerase (MAN6PI), EC 5.3.1.8
   D-Mannose 6-phosphate ⇌ D-Fructose 6-phosphate  (cytosol)
   Genes: ERR2221140.contigs.RAST.CDS.895 or ERR2221140.contigs.RAST.CDS.2777

5. Phosphomannomutase (PMANM), EC 5.4.2.8
   D-Mannose 1-phosphate ⇌ D-Mannose 6-phosphate  (cytosol)
   Genes: ERR2221140.contigs.RAST.CDS.878

6. Hexokinase (D-Fructose:ATP) (HEX7), EC 2.7.1.1, 2.7.1.4
   ATP + D-Fructose → ADP + D-Fructose 6-phosphate + proton  (cytosol)
   Genes: ERR2221140.contigs.RAST.CDS.1267

7. Mannose-1-Phosphate Guanylyltransferase (GDP) (MAN1PT2), EC 2.7.7.22
   GDP + proton + D-Mannose 1-phosphate → GDP-alpha-D-mannose(2-) + hydrogenphosphate  (cytosol)
   Genes: ERR2221140.contigs.RAST.CDS.1359

8. GDP-D-Mannose Dehydratase (GMAND), EC 4.2.1.47
   GDP-alpha-D-mannose(2-) → GDP-4-dehydro-6-deoxy-alpha-D-mannose(2-) + Water  (cytosol)
   Genes: ERR2221140.contigs.RAST.CDS.1455

9. GDP-L-Fucose Synthase (GFUCS), EC 1.1.1.271
   GDP-4-dehydro-6-deoxy-alpha-D-mannose(2-) + proton + Nicotinamide adenine dinucleotide phosphate - reduced → GDP-L-fucose(2-) + Nicotinamide adenine dinucleotide phosphate  (cytosol)
   Genes: ERR2221140.contigs.RAST.CDS.1454

10. Alpha-galactosidase (EC 3.2.1.22) (MANA4)
   Water + mannotriose (beta-1,4) ⇌ D-Galactose + Melibiose  (cytosol)
   Genes: ERR2221140.contigs.RAST.CDS.2464 or ERR2221140.contigs.RAST.CDS.1890 or ERR2221140.contigs.RAST.CDS.2460 or ERR2221140.contigs.RAST.CDS.2457

11. L-rhamnose isomerase (RMI), EC 5.3.1.14
   L-Rhamnose ⇌ L-Rhamnulose  (cytosol)
   Genes: ERR2221140.contigs.RAST.CDS.1834

12. rhamnulokinase (RMK), EC 2.7.1.5
   ATP + L-Rhamnulose → ADP + proton + L-Rhamnulose 1-phosphate  (cytosol)
   Genes: ERR2221140.contigs.RAST.CDS.1833